Pathway: Lipoic acid metabolism - Frigidibacter mobilis
KEGG pathway daa00785
Organism: Frigidibacter mobilis (Prokaryotes > Bacteria > Alphaproteobacteria > Frigidibacter)
The steps and any description are KEGG's general ones. This genome's genes are matched to them by orthology.
Class: Metabolism > Metabolism of cofactors and vitamins

Pyruvate oxidation, pyruvate => acetyl-CoA (module M00307, complete in this genome):
(1) Pyruvate + Thiamin diphosphate => 2-(alpha-Hydroxyethyl)thiamine diphosphate. Pyruvate + Thiamin diphosphate <=> 2-(alpha-Hydroxyethyl)thiamine diphosphate + CO2 (R00014, EC 1.2.4.1). Catalysed by pyruvate dehydrogenase E1 component subunit alpha: AKL17_2656; pyruvate dehydrogenase E1 component subunit beta: AKL17_2657.
(2) 2-(alpha-Hydroxyethyl)thiamine diphosphate + Enzyme N6-(lipoyl)lysine <=> [Dihydrolipoyllysine-residue acetyltransferase] S-acetyldihydrolipoyllysine + Thiamin diphosphate (R03270, EC 1.2.4.1). Catalysed by pyruvate dehydrogenase E1 component subunit alpha: AKL17_2656; pyruvate dehydrogenase E1 component subunit beta: AKL17_2657.
(3) [Dihydrolipoyllysine-residue acetyltransferase] S-acetyldihydrolipoyllysine => Acetyl-CoA + Enzyme N6-(dihydrolipoyl)lysine. Acetyl-CoA + Enzyme N6-(dihydrolipoyl)lysine <=> CoA + [Dihydrolipoyllysine-residue acetyltransferase] S-acetyldihydrolipoyllysine (R02569, EC 2.3.1.12). Catalysed by pyruvate dehydrogenase E2 component (dihydrolipoyllysine-residue acetyltransferase): AKL17_2659.
  Alternative to steps 1-3: Pyruvate => Acetyl-CoA. Pyruvate + CoA + NAD+ <=> Acetyl-CoA + CO2 + NADH + H+ (R00209, EC 1.2.1.104). Catalysed by pyruvate dehydrogenase E1 component subunit alpha: AKL17_2656; pyruvate dehydrogenase E1 component subunit beta: AKL17_2657; dihydrolipoyl dehydrogenase: AKL17_3626, AKL17_2795; pyruvate dehydrogenase E2 component (dihydrolipoyllysine-residue acetyltransferase): AKL17_2659.
(4) Enzyme N6-(dihydrolipoyl)lysine <=> Enzyme N6-(lipoyl)lysine. Enzyme N6-(dihydrolipoyl)lysine + NAD+ <=> Enzyme N6-(lipoyl)lysine + NADH + H+ (R07618, EC 1.8.1.4). Catalysed by dihydrolipoyl dehydrogenase: AKL17_3626, AKL17_2795.

Lipoic acid biosynthesis, plants and bacteria, octanoyl-ACP => dihydrolipoyl-E2/H (module M00881, complete in this genome):
(1) Octanoyl-[acp] => [Lipoyl-carrier protein E2]-N6-octanoyl-L-lysine. Octanoyl-[acp] + Lipoyl-carrier protein E2 <=> [Lipoyl-carrier protein E2]-N6-octanoyl-L-lysine + Acyl-carrier protein (R12427, EC 2.3.1.181). Catalysed by lipoyl(octanoyl) transferase: AKL17_2680.
(2) [Lipoyl-carrier protein E2]-N6-octanoyl-L-lysine => Enzyme N6-(dihydrolipoyl)lysine. [Lipoyl-carrier protein E2]-N6-octanoyl-L-lysine + [Fe-S] cluster scaffold protein carrying a [4Fe-4S]2+ cluster + 2 S-Adenosyl-L-methionine + 2 Reduced [2Fe-2S] ferredoxin + 8 H+ <=> Enzyme N6-(dihydrolipoyl)lysine + [Fe-S] cluster scaffold protein + 2 Hydrogen sulfide + 4 Fe2+ + 2 L-Methionine + 2 5'-Deoxyadenosine + 2 Oxidized [2Fe-2S] ferredoxin (R12423, EC 2.8.1.8). Catalysed by lipoyl synthase: AKL17_2096.
(3) From the substrate of step 1: Octanoyl-[acp] => [Glycine cleavage system H]-N6-octanoyl-L-lysine. Octanoyl-[acp] + Glycine cleavage system H <=> [Glycine cleavage system H]-N6-octanoyl-L-lysine + Acyl-carrier protein (R12428, EC 2.3.1.181). Catalysed by lipoyl(octanoyl) transferase: AKL17_2680.
(4) [Glycine cleavage system H]-N6-octanoyl-L-lysine => Dihydrolipoylprotein. [Glycine cleavage system H]-N6-octanoyl-L-lysine + [Fe-S] cluster scaffold protein carrying a [4Fe-4S]2+ cluster + 2 S-Adenosyl-L-methionine + 2 Reduced [2Fe-2S] ferredoxin + 8 H+ <=> Dihydrolipoylprotein + [Fe-S] cluster scaffold protein + 2 Hydrogen sulfide + 4 Fe2+ + 2 L-Methionine + 2 5'-Deoxyadenosine + 2 Oxidized [2Fe-2S] ferredoxin (R12424, EC 2.8.1.8). Catalysed by lipoyl synthase: AKL17_2096.

Glycine cleavage system (module M00621, complete in this genome):
(1) Glycine + Lipoylprotein <=> [Protein]-S8-aminomethyldihydrolipoyllysine + CO2 (R03425, EC 1.4.4.2). Catalysed by glycine cleavage system P protein (glycine dehydrogenase): AKL17_2919.
(2) [Protein]-S8-aminomethyldihydrolipoyllysine + Tetrahydrofolate <=> Dihydrolipoylprotein + 5,10-Methylenetetrahydrofolate + Ammonia (R04125, EC 2.1.2.10). Catalysed by glycine cleavage system T protein (aminomethyltransferase): AKL17_0243, AKL17_2921, AKL17_0241, AKL17_0582.
(3) Dihydrolipoylprotein <=> Lipoylprotein. Dihydrolipoylprotein + NAD+ <=> Lipoylprotein + NADH + H+ (R03815, EC 1.8.1.4). Catalysed by dihydrolipoyl dehydrogenase: AKL17_3626, AKL17_2795.
(4) From the substrate of step 2: Glycine + Tetrahydrofolate => Ammonia + 5,10-Methylenetetrahydrofolate. Glycine + Tetrahydrofolate + NAD+ <=> 5,10-Methylenetetrahydrofolate + Ammonia + CO2 + NADH + H+ (R01221, EC 1.4.1.27). Catalysed by glycine cleavage system P protein (glycine dehydrogenase): AKL17_2919; dihydrolipoyl dehydrogenase: AKL17_3626, AKL17_2795; glycine cleavage system T protein (aminomethyltransferase): AKL17_0243, AKL17_2921, AKL17_0241, AKL17_0582; glycine cleavage system H protein: AKL17_2920.

Further reactions:
  2-Oxoglutarate + Thiamin diphosphate => 3-Carboxy-1-hydroxypropyl-ThPP. 2-Oxoglutarate + Thiamin diphosphate <=> 3-Carboxy-1-hydroxypropyl-ThPP + CO2 (R00621, EC 1.2.4.2). Catalysed by 2-oxoglutarate dehydrogenase E1 component: AKL17_3630.
  3-Carboxy-1-hydroxypropyl-ThPP + Enzyme N6-(lipoyl)lysine <=> [Dihydrolipoyllysine-residue succinyltransferase] S-succinyldihydrolipoyllysine + Thiamin diphosphate (R03316, EC 1.2.4.2). Catalysed by 2-oxoglutarate dehydrogenase E1 component: AKL17_3630.
  [Dihydrolipoyllysine-residue succinyltransferase] S-glutaryldihydrolipoyllysine => Enzyme N6-(dihydrolipoyl)lysine + Glutaryl-CoA. Glutaryl-CoA + Enzyme N6-(dihydrolipoyl)lysine <=> CoA + [Dihydrolipoyllysine-residue succinyltransferase] S-glutaryldihydrolipoyllysine (R02571, EC 2.3.1.61). Catalysed by 2-oxoglutarate dehydrogenase E2 component (dihydrolipoamide succinyltransferase): AKL17_3629.
  [Dihydrolipoyllysine-residue succinyltransferase] S-succinyldihydrolipoyllysine => Succinyl-CoA + Enzyme N6-(dihydrolipoyl)lysine. Succinyl-CoA + Enzyme N6-(dihydrolipoyl)lysine <=> CoA + [Dihydrolipoyllysine-residue succinyltransferase] S-succinyldihydrolipoyllysine (R02570, EC 2.3.1.61). Catalysed by 2-oxoglutarate dehydrogenase E2 component (dihydrolipoamide succinyltransferase): AKL17_3629.

Modules complete in this genome:
  Glycine cleavage system (M00621)
  Pyruvate oxidation, pyruvate => acetyl-CoA (M00307)
  Lipoic acid biosynthesis, plants and bacteria, octanoyl-ACP => dihydrolipoyl-E2/H (M00881)
